Protein glycosylation in Citrus sinensis

Class: Protein modification. Proteins placed by automatic annotation (unreviewed entries).

Member: alpha-1,3-mannosyl-glycoprotein 2-beta-N-acetylglucosaminyltransferase (EC 2.4.1.101). Genes: CISIN_1g012912mg (A0A067FLW9)
  N(4)-(alpha-D-Man-(1->3)-[alpha-D-Man-(1->3)-[alpha-D-Man-(1->6)]-alpha-D-Man-(1->6)]-beta-D-Man-(1->4)-beta-D-GlcNAc-(1->4)-beta-D-GlcNAc)-L-asparaginyl-[protein] (N-glucan mannose isomer 5A1,2) + UDP-N-acetyl-alpha-D-glucosamine = N(4)-{beta-D-GlcNAc-(1->2)-alpha-D-Man-(1->3)-[alpha-D-Man-(1->3)-[alpha-D-Man-(1->6)]-alpha-D-Man-(1->6)]-beta-D-Man-(1->4)-beta-D-GlcNAc-(1->4)-beta-D-GlcNAc}-L-asparaginyl-[protein] + UDP + H(+) [RHEA:11456]
Member: alpha-1,6-mannosyl-glycoprotein 2-beta-N-acetylglucosaminyltransferase (EC 2.4.1.143). Genes: CISIN_1g048409mg (A0A067DDF7)
  an N(4)-{beta-D-GlcNAc-(1->2)-alpha-D-Man-(1->3)-[alpha-D-Man-(1->6)]-beta-D-Man-(1->4)-beta-D-GlcNAc-(1->4)-beta-D-GlcNAc}-L-asparaginyl-[protein] + UDP-N-acetyl-alpha-D-glucosamine = N(4)-{beta-D-GlcNAc-(1->2)-alpha-D-Man-(1->3)-[beta-D-GlcNAc-(1->2)-alpha-D-Man-(1->6)]-beta-D-Man-(1->4)-beta-D-GlcNAc-(1->4)-beta-D-GlcNAc}-L-asparaginyl-[protein] + UDP + H(+) [RHEA:12941]
Member: UDP-N-acetylglucosamine--dolichyl-phosphate N-acetylglucosaminephosphotransferase (EC 2.7.8.15). Genes: CISIN_1g014480mg (A0A067DH71)
  a di-trans,poly-cis-dolichyl phosphate + UDP-N-acetyl-alpha-D-glucosamine = an N-acetyl-alpha-D-glucosaminyl-diphospho-di-trans,poly-cis-dolichol + UMP [RHEA:13289]
Member: dolichyl-phosphate beta-D-mannosyltransferase (EC 2.4.1.83). Genes: CISIN_1g026146mg (A0A067HBH9)
  a di-trans,poly-cis-dolichyl phosphate + GDP-alpha-D-mannose = a di-trans,poly-cis-dolichyl beta-D-mannosyl phosphate + GDP [RHEA:21184]
Member: dolichyl-diphosphooligosaccharide--protein glycotransferase (EC 2.4.99.18). Genes: CISIN_1g0046352mg (A0A067E5J5), CISIN_1g003973mg (A0A067FSS9)
  a di-trans,poly-cis-dolichyl diphosphooligosaccharide + L-asparaginyl-[protein] = N(4)-(oligosaccharide-(1->4)-N-acetyl-beta-D-glucosaminyl-(1->4)-N-acetyl-beta-D-glucosaminyl)-L-asparaginyl-[protein] + a di-trans,poly-cis-dolichyl diphosphate + H(+) [RHEA:22980]
Member: GDP-Man:Man3GlcNAc2-PP-dolichol alpha-1,2-mannosyltransferase (EC 2.4.1.131). Genes: CISIN_1g012436mg (A0A067FND5)
  an alpha-D-Man-(1->3)-[alpha-D-Man-(1->6)]-beta-D-Man-(1->4)-beta-D-GlcNAc-(1->4)-alpha-D-GlcNAc-diphospho-di-trans,poly-cis-dolichol + 2 GDP-alpha-D-mannose = an alpha-D-Man-(1->2)-alpha-D-Man-(1->2)-alpha-D-Man-(1->3)-[alpha-D-Man-(1->6)]-beta-D-Man-(1->4)-beta-D-GlcNAc-(1->4)-alpha-D-GlcNAc-diphospho-di-trans,poly-cis-dolichol + 2 GDP + 2 H(+) [RHEA:29523]
Member: ditrans,polycis-polyprenyl diphosphate synthase [(2E,6E)-farnesyl diphosphate specific] (EC 2.5.1.87). Genes: CISIN_1g022957mg (A0A067DT93)
  n isopentenyl diphosphate + (2E,6E)-farnesyl diphosphate = a di-trans,poly-cis-polyprenyl diphosphate + n diphosphate [RHEA:53008]
Other members. Genes: CISIN_1g045376mg (A0A067D181), CISIN_1g039742mg (A0A067D754), CISIN_1g0196081mg (A0A067DH56), CISIN_1g0196082mg (A0A067DHI9), CISIN_1g008307mg (A0A067DNQ9), CISIN_1g012183mg (A0A067DNZ4), CISIN_1g0046351mg (A0A067DTL9), CISIN_1g018669mg (A0A067E0N6), CISIN_1g000334mg (A0A067E4U9), CISIN_1g035024mg (A0A067E5I8), CISIN_1g020721mg (A0A067E5J9), CISIN_1g034893mg (A0A067E5K7), CISIN_1g044720mg (A0A067E8G5), CISIN_1g013791mg (A0A067EC32), CISIN_1g015407mg (A0A067EI01), CISIN_1g017892mg (A0A067ELV4), CISIN_1g038682mg (A0A067EX55), CISIN_1g010453mg (A0A067EZ81), CISIN_1g016756mg (A0A067F354), CISIN_1g021456mg (A0A067F718), CISIN_1g015419mg (A0A067F9F3), CISIN_1g009885mg (A0A067FB51), CISIN_1g034647mg (A0A067FEZ2), CISIN_1g0022731mg (A0A067FSZ4), CISIN_1g017611mg (A0A067FVT3), CISIN_1g006036mg (A0A067FXL1), CISIN_1g009630mg (A0A067G2D9), CISIN_1g005540mg (A0A067G6Z5), CISIN_1g024633mg (A0A067G9T0), CISIN_1g006694mg (A0A067GAN4), CISIN_1g021312mg (A0A067GB13), CISIN_1g038167mg (A0A067GD10), CISIN_1g015962mg (A0A067GEX4), CISIN_1g046327mg (A0A067GK56), CISIN_1g015683mg (A0A067GMH7), CISIN_1g0064331mg (A0A067GSN1), CISIN_1g006860mg (A0A067GTG7), CISIN_1g014584mg (A0A067GW87), CISIN_1g034867mg (A0A067GXP8), CISIN_1g007137mg (A0A067GZS5), CISIN_1g0064332mg (A0A067H4V8)
